Lipoprotein biosynthesis (signal peptide cleavage) in Sphingosinicella soli

Class: Protein modification. Proteins placed by automatic annotation (unreviewed entries).

Other members. Genes: lspA (GGQ98_000907, A0A7W7AZL1)
